4 hydroxyphenylacetate catabolism in Tepidanaerobacter acetatoxydans Re1
Subsystem of EMBL GEMs Tepidanaerobacter acetatoxydans Re1, a genome-scale metabolic model of Tepidanaerobacter acetatoxydans Re1. It holds 6 reactions and 3 genes.
The model file names no subsystems; reactions are grouped by the subsystem or pathway that their identifiers have in BiGG, VMH, KEGG or MetaCyc, so a group may be only a fragment of its pathway.

1. 4 hydroxyphenylacetate 3 monooxygenase FADH2, EC 1.14.14.9
   Flavin adenine dinucleotide reduced + O2 + 4-Hydroxyphenylacetate => Flavin adenine dinucleotide oxidized + H2O + 3-4-Dihydroxyphenylacetate  (cytosol)

2. 3 4 dihydroxyphenylacetate 2 3 dioxygenase, EC 1.13.11.15
   O2 + 3-4-Dihydroxyphenylacetate => H+ + 2-Hydroxy-5-carboxymethylmuconate-Semialdehyde  (cytosol)

3. 4 carboxy 2 hydroxymuconate 6 semialdehyde dehydrogenase, EC 1.2.1.60
   H2O + Nicotinamide adenine dinucleotide + 2-Hydroxy-5-carboxymethylmuconate-Semialdehyde => 2 H+ + Nicotinamide adenine dinucleotide - reduced + 5-Carboxymethyl-2-hydroxymuconate  (cytosol)
   Genes: WP_013777397.1

4. 5 carboxy 2 oxohept 3 enedioate decarboxylation
   H+ + 5-Carboxy-2-oxohept-3-enedioate => CO2 + 2-Hydroxyhepta-2-4-dienedioate  (cytosol)
   Genes: WP_013777480.1 or WP_013778859.1

5. 2hh24dd hydratase
   H2O + 2-Hydroxyhepta-2-4-dienedioate => 4-Hydroxy-2-ketopimelate  (cytosol)

6. 4h2kpi Lyase, EC 4.1.2.52
   4-Hydroxy-2-ketopimelate => Pyruvate + Succinic semialdehyde  (cytosol)

Genes: WP_013777397.1, WP_013777480.1, WP_013778859.1